Aminoacyl-tRNA synthetases in Porphyromonas gingivalis W83

Genome GCF_000007585.1 (Bacteroidota); 19 of 26 orthologous groups present.

- AlaS, Alanyl-tRNA synthetase (COG0013; EC 6.1.1.7): PG_RS05480 (WP_005874783.1, 876 aa)
  tRNA(Ala) + L-alanine + ATP = L-alanyl-tRNA(Ala) + AMP + diphosphate
- AsnS, Aspartyl/asparaginyl-tRNA synthetase (COG0017; EC 6.1.1.22): PG_RS04965 (WP_005873704.1, 469 aa)
  tRNA(Asn) + L-asparagine + ATP = L-asparaginyl-tRNA(Asn) + AMP + diphosphate + H(+)
- ArgS, Arginyl-tRNA synthetase (COG0018; EC 6.1.1.19): PG_RS01195 (WP_005874502.1, 597 aa)
  tRNA(Arg) + L-arginine + ATP = L-arginyl-tRNA(Arg) + AMP + diphosphate
- AspS, Aspartyl-tRNA synthetase (COG0173; EC 6.1.1.12): PG_RS00715 (WP_005875297.1, 587 aa)
  tRNA(Asp) + L-aspartate + ATP = L-aspartyl-tRNA(Asp) + AMP + diphosphate
- CysS, Cysteinyl-tRNA synthetase (COG0215; EC 6.1.1.16): PG_RS08235 (WP_005874810.1, 490 aa)
  tRNA(Cys) + L-cysteine + ATP = L-cysteinyl-tRNA(Cys) + AMP + diphosphate
- GRS1, Glycyl-tRNA synthetase (COG0423; EC 6.1.1.14): PG_RS09600 (WP_004583690.1, 515 aa)
  tRNA(Gly) + glycine + ATP = glycyl-tRNA(Gly) + AMP + diphosphate
- HisS, Histidyl-tRNA synthetase (COG0124; EC 6.1.1.21): PG_RS09115 (WP_005874712.1, 454 aa)
  tRNA(His) + L-histidine + ATP = L-histidyl-tRNA(His) + AMP + diphosphate + H(+)
- IleS, Isoleucyl-tRNA synthetase (COG0060; EC 6.1.1.5): PG_RS07030 (WP_005874631.1, 1137 aa)
  tRNA(Ile) + L-isoleucine + ATP = L-isoleucyl-tRNA(Ile) + AMP + diphosphate
- LeuS, Leucyl-tRNA synthetase (COG0495; EC 6.1.1.4): PG_RS03495 (WP_005873926.1, 925 aa)
  tRNA(Leu) + L-leucine + ATP = L-leucyl-tRNA(Leu) + AMP + diphosphate
- LysU, Lysyl-tRNA synthetase (class II) (COG1190; EC 6.1.1.6): PG_RS06040 (WP_005874321.1, 578 aa)
  tRNA(Lys) + L-lysine + ATP = L-lysyl-tRNA(Lys) + AMP + diphosphate
- MetG, Methionyl-tRNA synthetase (COG0143; EC 6.1.1.10): PG_RS00780 (WP_005875362.1, 680 aa)
  tRNA(Met) + L-methionine + ATP = L-methionyl-tRNA(Met) + AMP + diphosphate
- PheS, Phenylalanyl-tRNA synthetase alpha subunit (COG0016; EC 6.1.1.20): PG_RS07790 (WP_005873733.1, 340 aa)
  tRNA(Phe) + L-phenylalanine + ATP = L-phenylalanyl-tRNA(Phe) + AMP + diphosphate + H(+)
- PheT, Phenylalanyl-tRNA synthetase beta subunit (COG0072; EC 6.1.1.20): PG_RS00445 (WP_005873967.1, 819 aa)
  tRNA(Phe) + L-phenylalanine + ATP = L-phenylalanyl-tRNA(Phe) + AMP + diphosphate + H(+)
- ProS, Prolyl-tRNA synthetase (COG0442; EC 6.1.1.15): PG_RS04250 (WP_005874388.1, 493 aa)
  tRNA(Pro) + L-proline + ATP = L-prolyl-tRNA(Pro) + AMP + diphosphate
- SerS, Seryl-tRNA synthetase (COG0172; EC 6.1.1.11): PG_RS01420 (WP_005874225.1, 423 aa)
  (1) tRNA(Ser) + L-serine + ATP = L-seryl-tRNA(Ser) + AMP + diphosphate + H(+). (2) tRNA(Sec) + L-serine + ATP = L-seryl-tRNA(Sec) + AMP + diphosphate + H(+)
- TrpS, Tryptophanyl-tRNA synthetase (COG0180; EC 6.1.1.2): PG_RS09245 (WP_004584702.1, 327 aa)
  tRNA(Trp) + L-tryptophan + ATP = L-tryptophyl-tRNA(Trp) + AMP + diphosphate + H(+)
- TyrS, Tyrosyl-tRNA synthetase (COG0162; EC 6.1.1.1): PG_RS01180 (WP_005874055.1, 430 aa)
  tRNA(Tyr) + L-tyrosine + ATP = L-tyrosyl-tRNA(Tyr) + AMP + diphosphate + H(+)
- ThrS, Threonyl-tRNA synthetase (COG0441; EC 6.1.1.3): PG_RS04390 (WP_005874077.1, 653 aa), PG_RS07670 (WP_043876449.1, 549 aa)
  tRNA(Thr) + L-threonine + ATP = L-threonyl-tRNA(Thr) + AMP + diphosphate + H(+)
- ValS, Valyl-tRNA synthetase (COG0525; EC 6.1.1.9): PG_RS05020 (WP_005873705.1, 876 aa)
  tRNA(Val) + L-valine + ATP = L-valyl-tRNA(Val) + AMP + diphosphate
Not found in this genome: GatA (COG0154), GatB (COG0064), GatC (COG0721), GlyS (COG0751), GlyQ (COG0752), LysS (COG1384), SepRS (COG2024)
